Organism: Selaginella moellendorffii
Source: MapMan bin assignment (PLAZA 5.0)

Genes assigned to this bin (2):
- SMO118G0037
- SMO165G0021

MapMan bin: RNA biosynthesis > transcriptional regulation > C2C2 transcription factor superfamily > GATA trancription factor families > transcription factor (C-GATA)
Identifier: 15.5.1.3.2
Parent bin: RNA biosynthesis > transcriptional regulation > C2C2 transcription factor superfamily > GATA trancription factor families
